Organism: Punica granatum
Source: MapMan bin assignment (PLAZA 5.0)

Genes assigned to this bin (1):
- PGR119G1942

MapMan bin: Chromatin organisation > nucleosome remodeling > SWR1 chromatin remodeling complex > SWR1/NuA4-complexes shared module > component YAF9
Identifier: 12.4.4.7.2
Parent bin: Chromatin organisation > nucleosome remodeling > SWR1 chromatin remodeling complex > SWR1/NuA4-complexes shared module
